Fbxl7
Organism: Mus musculus (translated from human by orthology)
Evidence: text mining, prediction, high-throughput screens or automatic expansion of pathway diagrams; not curated as such by hand
Identifier: Q5BJ29
Protein name: F-box/LRR-repeat protein 7

Text-mined or predicted regulation:
Transcription factors without a cited paper, each regulates transcription of Fbxl7: Bmal1, Hoxb13, Ncoa3, Pax8 [ReMap, DoRothEA confidence D]; Cebpa, Ctcf, Egr1, Esr1, Foxa1, Foxp1, Stat1, Tfap2c [PAZAR, DoRothEA confidence D]; Gata2, Mitf [ARACNe-GTEx, PAZAR, DoRothEA confidence D]